YL32 (AGStecher/OMM12-Resource): streptorubin B biosynthesis
Organism: Enterocloster clostridioformis
58 reactions and 11 genes.

1. Dodecanoyl-[acyl-carrier protein]:malonyl-CoA C-acyltransferase(decarboxylating, oxoacyl- and enoyl-reducing), EC 1.3.1.9
   H+ + NADH + (2E)-Dodecenoyl-[acp] -> NAD + Dodecanoyl-ACP  (cytosol)
   Genes: QQQ98171_1 or QQQ99480_1 or QQR01172_1

2. dodecanoyl-[acyl-carrier-protein]:malonyl-[acyl-carrier-protein] C-acyltransferase (decarboxylating), EC 2.3.1.179, 2.3.1.41
   H+ + Dodecanoyl-ACP + Malonyl-acyl-carrierprotein- -> CO2 + 3-oxotetradecanoyl-acp + ACP  (cytosol)
   Genes: QQQ98174_1 or QQQ99480_1 or QQR01172_1 or QQR04041_1

3. (3R)-3-Hydroxytetradecanoyl-[acyl-carrier-protein]:NADP+ oxidoreductase, EC 1.1.1.100
   NADP + HMA <-> H+ + NADPH + 3-oxotetradecanoyl-acp  (cytosol)
   Genes: QQQ98173_1 or QQQ99480_1 or QQR01172_1

4. acetyl-CoA:[acyl-carrier-protein] S-acetyltransferase, EC 2.3.1.38
   Acetyl-CoA + ACP <-> CoA + Acetyl-ACP  (cytosol)
   Genes: (QQR01166_1 or QQR01373_1) and (QQR01167_1 or QQR01168_1)

5. Acyl-[acyl-carrier-protein]:malonyl-[acyl-carrier-protein] C-acyltransferase (decarboxylating), EC 2.3.1.179, 2.3.1.41
   H+ + Malonyl-acyl-carrierprotein- + Acetyl-ACP -> CO2 + Acetoacetyl-ACP + ACP  (cytosol)
   Genes: QQQ98174_1 or QQQ99480_1 or QQR01172_1 or QQR04041_1

6. (3R)-3-Hydroxybutanoyl-[acyl-carrier protein]:NADP+ oxidoreductase, EC 1.1.1.100
   NADP + (R)-3-Hydroxybutanoyl-[acyl-carrier protein] <-> H+ + NADPH + Acetoacetyl-ACP  (cytosol)
   Genes: QQQ98173_1 or QQQ99480_1 or QQR01172_1

7. (3R)-3-Hydroxybutanoyl-[acyl-carrier-protein] hydro-lyase, EC 4.2.1.59, 4.2.1.58, 4.2.1.60, 4.2.1.61
   (R)-3-Hydroxybutanoyl-[acyl-carrier protein] -> H2O + But-2-enoyl-[acyl-carrier protein]  (cytosol)
   Genes: QQQ98176_1

8. Butyryl-[acyl-carrier protein]:malonyl-CoA C-acyltransferase(decarboxylating, oxoacyl- and enoyl-reducing), EC 1.3.1.9
   H+ + NADH + But-2-enoyl-[acyl-carrier protein] -> NAD + Butyryl-ACP  (cytosol)
   Genes: QQQ98171_1 or QQQ99480_1 or QQR01172_1

9. butyryl-[acyl-carrier protein]:malonyl-[acyl-carrier-protein] C-acyltransferase (decarboxylating), EC 2.3.1.179, 2.3.1.41
   H+ + Butyryl-ACP + Malonyl-acyl-carrierprotein- -> CO2 + 3-Oxohexanoyl-[acp] + ACP  (cytosol)
   Genes: QQQ98174_1 or QQQ99480_1 or QQR01172_1 or QQR04041_1

10. (3R)-3-Hydroxyhexanoyl-[acyl-carrier-protein]:NADP+ oxidoreductase, EC 1.1.1.100
   NADP + D-3-Hydroxyhexanoyl-[acp] <-> H+ + NADPH + 3-Oxohexanoyl-[acp]  (cytosol)
   Genes: QQQ98173_1 or QQQ99480_1 or QQR01172_1

11. 3-hydroxyacyl-[acyl-carrier-protein] dehydratase (n-C4:0), EC 4.2.1.59, 4.2.1.58, 4.2.1.60, 4.2.1.61
   (R)-3-Hydroxyacyl-[acyl-carrier protein] <-> H2O + But-2-enoyl-[acyl-carrier protein]  (cytosol)
   Genes: QQQ98176_1

12. (3R)-3-Hydroxybutanoyl-[acyl-carrier-protein] hydro-lyase, EC 2.3.1.86
   D-3-Hydroxyhexanoyl-[acp] <-> H2O + (2E)-Hexenoyl-[acp]  (cytosol)
   Genes: QQQ98176_1 or QQQ99480_1 or QQR01172_1

13. Hexanoyl-[acyl-carrier protein]:malonyl-CoA C-acyltransferase(decarboxylating, oxoacyl- and enoyl-reducing), EC 1.3.1.9
   H+ + NADH + (2E)-Hexenoyl-[acp] -> NAD + Hexanoyl-ACP  (cytosol)
   Genes: QQQ98171_1 or QQQ99480_1 or QQR01172_1

14. hexanoyl-[acyl-carrier protein]:malonyl-[acyl-carrier-protein] C-acyltransferase (decarboxylating), EC 2.3.1.179, 2.3.1.41
   H+ + Hexanoyl-ACP + Malonyl-acyl-carrierprotein- -> CO2 + 3-oxooctanoyl-acp + ACP  (cytosol)
   Genes: QQQ98174_1 or QQQ99480_1 or QQR01172_1 or QQR04041_1

15. (3R)-3-Hydroxyoctanoyl-[acyl-carrier-protein]:NADP+ oxidoreductase, EC 1.1.1.100
   NADP + (R)-3-Hydroxyoctanoyl-[acyl-carrier protein] <-> H+ + NADPH + 3-oxooctanoyl-acp  (cytosol)
   Genes: QQQ98173_1 or QQQ99480_1 or QQR01172_1

16. (3R)-3-Hydroxypalmitoyl-[acyl-carrier-protein] hydro-lyase, EC 2.3.1.86
   R-3-hydroxypalmitoyl-acyl-carrierprotein- <-> H2O + (2E)-Hexadecenoyl-[acp]  (cytosol)
   Genes: QQQ98176_1 or QQQ99480_1 or QQR01172_1

17. Hexadecanoyl-[acyl-carrier protein]:malonyl-CoA C-acyltransferase(decarboxylating, oxoacyl- and enoyl-reducing), EC 1.3.1.9
   H+ + NADH + (2E)-Hexadecenoyl-[acp] -> NAD + hexadecanoyl-acp  (cytosol)
   Genes: QQQ98171_1 or QQQ99480_1 or QQR01172_1

18. trans hexadecenoyl-[acp] reductase, EC 1.3.1.9
   H+ + NADH + (2E)-Hexadecenoyl-[acp] -> NAD + Palmitoyl-ACP  (cytosol)
   Genes: QQQ98171_1

19. 3-oxoacyl-[acyl-carrier-protein] synthase (n-C18:0), EC 2.3.1.179, 2.3.1.41
   H+ + Malonyl-acyl-carrierprotein- + Palmitoyl-ACP -> CO2 + ACP + 3-Oxooctadecanoyl-[acyl-carrier protein]  (cytosol)
   Genes: QQQ98174_1

20. 3-oxoacyl-[acyl-carrier-protein] reductase (n-C18:0), EC 1.1.1.100
   H+ + NADPH + 3-Oxooctadecanoyl-[acyl-carrier protein] <-> NADP + R-3-Hydroxyoctadecanoyl-acyl-carrierprotein-  (cytosol)
   Genes: QQQ98173_1

21. 3-hydroxyacyl-[acyl-carrier-protein] dehydratase (n-C18:0), EC 4.2.1.59, 4.2.1.58, 4.2.1.60, 4.2.1.61
   R-3-Hydroxyoctadecanoyl-acyl-carrierprotein- -> H2O + trans-octadec-2-enoyl-[acyl-carrier protein]  (cytosol)
   Genes: QQQ98176_1

22. (3R)-3-Hydroxybutanoyl-[acyl-carrier-protein] hydro-lyase, EC 2.3.1.86
   (R)-3-Hydroxyoctanoyl-[acyl-carrier protein] -> H2O + (2E)-Octenoyl-[acp]  (cytosol)
   Genes: QQQ98176_1 or QQQ99480_1 or QQR01172_1

23. Octanoyl-[acyl-carrier protein]:malonyl-CoA C-acyltransferase(decarboxylating, oxoacyl- and enoyl-reducing), EC 1.3.1.9
   H+ + NADH + (2E)-Octenoyl-[acp] -> NAD + Octanoyl-ACP  (cytosol)
   Genes: QQQ98171_1 or QQQ99480_1 or QQR01172_1

24. Octanoyl-[acyl-carrier protein]:malonyl-[acyl-carrier-protein] C-acyltransferase (decarboxylating), EC 2.3.1.179, 2.3.1.41
   H+ + Octanoyl-ACP + Malonyl-acyl-carrierprotein- -> CO2 + 3-oxodecanoyl-acp + ACP  (cytosol)
   Genes: QQQ98174_1 or QQQ99480_1 or QQR01172_1 or QQR04041_1

25. (3R)-3-Hydroxydecanoyl-[acyl-carrier-protein]:NADP+ oxidoreductase, EC 1.1.1.100
   H+ + NADPH + 3-oxodecanoyl-acp -> NADP + (R)-3-Hydroxydecanoyl-[acyl-carrier protein]  (cytosol)
   Genes: QQQ98173_1 or QQQ99480_1 or QQR01172_1

26. (3R)-3-Hydroxybutanoyl-[acyl-carrier-protein] hydro-lyase, EC 2.3.1.86
   (R)-3-Hydroxydecanoyl-[acyl-carrier protein] <-> H2O + (2E)-Decenoyl-[acp]  (cytosol)
   Genes: QQQ98176_1 or QQQ99480_1 or QQR01172_1

27. Decanoyl-[acyl-carrier protein]:malonyl-CoA C-acyltransferase(decarboxylating, oxoacyl- and enoyl-reducing), EC 1.3.1.9
   H+ + NADH + (2E)-Decenoyl-[acp] -> NAD + Decanoyl-ACP  (cytosol)
   Genes: QQQ98171_1 or QQQ99480_1 or QQR01172_1

28. Decanoyl-[acyl-carrier protein]:malonyl-[acyl-carrier-protein] C-acyltransferase (decarboxylating), EC 2.3.1.179, 2.3.1.41
   H+ + Decanoyl-ACP + Malonyl-acyl-carrierprotein- -> CO2 + 3-oxododecanoyl-acp + ACP  (cytosol)
   Genes: QQQ98174_1 or QQQ99480_1 or QQR01172_1 or QQR04041_1

29. (3R)-3-Hydroxydodecanoyl-[acyl-carrier-protein]:NADP+ oxidoreductase, EC 1.1.1.100
   NADP + D-3-Hydroxydodecanoyl-[acp] <-> H+ + NADPH + 3-oxododecanoyl-acp  (cytosol)
   Genes: QQQ98173_1 or QQQ99480_1 or QQR01172_1

30. (3R)-3-Hydroxypalmitoyl-[acyl-carrier-protein] hydro-lyase, EC 2.3.1.86
   HMA <-> H2O + (2E)-Tetradecenoyl-[acp]  (cytosol)
   Genes: QQQ98176_1 or QQQ99480_1 or QQR01172_1

31. Tetradecanoyl-[acyl-carrier protein]:malonyl-CoA C-acyltransferase(decarboxylating, oxoacyl- and enoyl-reducing), EC 1.3.1.9
   H+ + NADH + (2E)-Tetradecenoyl-[acp] -> NAD + Myristoyl-ACP  (cytosol)
   Genes: QQQ98171_1 or QQQ99480_1 or QQR01172_1

32. Tetradecanoyl-[acyl-carrier protein]:malonyl-[acyl-carrier-protein] C-acyltransferase (decarboxylating), EC 2.3.1.179, 2.3.1.41
   H+ + Myristoyl-ACP + Malonyl-acyl-carrierprotein- -> CO2 + 3-oxohexadecanoyl-acp + ACP  (cytosol)
   Genes: QQQ98174_1 or QQQ99480_1 or QQR01172_1 or QQR04041_1

33. (3R)-3-Hydroxypalmitoyl-[acyl-carrier-protein]:NADP+ oxidoreductase, EC 1.1.1.100
   NADP + R-3-hydroxypalmitoyl-acyl-carrierprotein- <-> H+ + NADPH + 3-oxohexadecanoyl-acp  (cytosol)
   Genes: QQQ98173_1 or QQQ99480_1 or QQR01172_1

34. acyl-[acyl-carrier-protein]:NAD+ oxidoreductase, EC 1.3.1.9
   H+ + NADH + trans-2,3-Dehydroacyl-[acyl-carrier protein] -> NAD + Acyl-[acyl-carrier protein]  (cytosol)
   Genes: QQQ98171_1

35. (3R)-3-Hydroxypalmitoyl-[acyl-carrier protein] hydro-lyase, EC 4.2.1.59, 4.2.1.58, 4.2.1.60, 4.2.1.61
   R-3-hydroxypalmitoyl-acyl-carrierprotein- <-> H2O + 2-Hexadecenoyl-[acyl-carrier protein]  (cytosol)
   Genes: QQQ98176_1

36. rxn07579, EC 1.3.1.9
   H+ + NADH + (2E)-Octadecenoyl-[acp] -> NAD + Stearoyl-[acyl-carrier protein]  (cytosol)
   Genes: QQQ98171_1

37. 3-oxoacyl-[acyl-carrier-protein] synthase (n-C12:1), EC 2.3.1.179, 2.3.1.41
   H+ + Malonyl-acyl-carrierprotein- + cis-dec-3-enoyl-[acyl-carrier protein] -> CO2 + ACP + 3-oxo-cis-dodec-5-enoyl-[acyl-carrier protein]  (cytosol)
   Genes: QQQ98174_1

38. 3-oxoacyl-[acyl-carrier-protein] reductase (n-C12:1), EC 1.1.1.100
   H+ + NADPH + 3-oxo-cis-dodec-5-enoyl-[acyl-carrier protein] <-> NADP + (R)-3-hydroxy-cis-dodec-5-enoyl-[acyl-carrier protein]  (cytosol)
   Genes: QQQ98173_1

39. 3-hydroxyacyl-[acyl-carrier-protein] dehydratase (n-C12:1), EC 4.2.1.59, 4.2.1.58, 4.2.1.60, 4.2.1.61
   (R)-3-hydroxy-cis-dodec-5-enoyl-[acyl-carrier protein] -> H2O + trans-3-cis-5-dodecenoyl-[acyl-carrier protein]  (cytosol)
   Genes: QQQ98176_1

40. enoyl-[acyl-carrier-protein] reductase (NADH) (n-C12:1), EC 1.3.1.9
   H+ + NADH + trans-3-cis-5-dodecenoyl-[acyl-carrier protein] <-> NAD + cis-dodec-5-enoyl-[acyl-carrier protein]  (cytosol)
   Genes: QQQ98171_1

41. 3-oxoacyl-[acyl-carrier-protein] synthase (n-C14:1), EC 2.3.1.179, 2.3.1.41
   H+ + Malonyl-acyl-carrierprotein- + cis-dodec-5-enoyl-[acyl-carrier protein] -> CO2 + ACP + 3-oxo-cis-myristol-7-eoyl-[acyl-carrier protein]  (cytosol)
   Genes: QQQ98174_1

42. 3-oxoacyl-[acyl-carrier-protein] reductase (n-C14:1), EC 1.1.1.100
   H+ + NADPH + 3-oxo-cis-myristol-7-eoyl-[acyl-carrier protein] <-> NADP + (R)-3-hydroxy-cis-myristol-7-eoyl-[acyl-carrier protein]  (cytosol)
   Genes: QQQ98173_1

43. 3-hydroxyacyl-[acyl-carrier-protein] dehydratase (n-C14:1), EC 4.2.1.59, 4.2.1.58, 4.2.1.60, 4.2.1.61
   (R)-3-hydroxy-cis-myristol-7-eoyl-[acyl-carrier protein] -> H2O + trans-3-cis-7-myristoleoyl-[acyl-carrier protein]  (cytosol)
   Genes: QQQ98176_1

44. enoyl-[acyl-carrier-protein] reductase (NADH) (n-C14:1), EC 1.3.1.9
   H+ + NADH + trans-3-cis-7-myristoleoyl-[acyl-carrier protein] <-> NAD + Tetradecenoyl-ACP  (cytosol)
   Genes: QQQ98171_1

45. 3-oxoacyl-[acyl-carrier-protein] synthase (n-C16:1), EC 2.3.1.179, 2.3.1.41
   H+ + Malonyl-acyl-carrierprotein- + Tetradecenoyl-ACP -> CO2 + ACP + 3-oxo-cis-palm-9-eoyl-[acyl-carrier protein]  (cytosol)
   Genes: QQQ98174_1

46. 3-oxoacyl-[acyl-carrier-protein] reductase (n-C16:1), EC 1.1.1.100
   H+ + NADPH + 3-oxo-cis-palm-9-eoyl-[acyl-carrier protein] <-> NADP + (R)-3-hydroxy-cis-palm-9-eoyl-[acyl-carrier protein]  (cytosol)
   Genes: QQQ98173_1

47. 3-hydroxyacyl-[acyl-carrier-protein] dehydratase (n-C16:1), EC 4.2.1.59, 4.2.1.58, 4.2.1.60, 4.2.1.61
   (R)-3-hydroxy-cis-palm-9-eoyl-[acyl-carrier protein] -> H2O + trans-3-cis-9-palmitoleoyl-[acyl-carrier protein]  (cytosol)
   Genes: QQQ98176_1

48. enoyl-[acyl-carrier-protein] reductase (NADH) (n-C16:1), EC 1.3.1.9
   H+ + NADH + trans-3-cis-9-palmitoleoyl-[acyl-carrier protein] <-> NAD + Hexadecenoyl-ACP  (cytosol)
   Genes: QQQ98171_1

49. 3-oxoacyl-[acyl-carrier-protein] synthase (n-C18:1), EC 2.3.1.179, 2.3.1.41
   H+ + Malonyl-acyl-carrierprotein- + Hexadecenoyl-ACP -> CO2 + ACP + 3-oxo-cis-vacc-11-enoyl-[acyl-carrier protein]  (cytosol)
   Genes: QQQ98174_1

50. 3-oxoacyl-[acyl-carrier-protein] reductase (n-C18:1), EC 1.1.1.100
   H+ + NADPH + 3-oxo-cis-vacc-11-enoyl-[acyl-carrier protein] <-> NADP + (R)-3-hydroxy-cis-vacc-11-enoyl-[acyl-carrier protein]  (cytosol)
   Genes: QQQ98173_1

51. 3-hydroxyacyl-[acyl-carrier-protein] dehydratase (n-C18:1), EC 4.2.1.59, 4.2.1.58, 4.2.1.60, 4.2.1.61
   (R)-3-hydroxy-cis-vacc-11-enoyl-[acyl-carrier protein] -> H2O + trans-3-cis-11-vacceoyl-[acyl-carrier protein]  (cytosol)
   Genes: QQQ98176_1

52. enoyl-[acyl-carrier-protein] reductase (NADH) (n-C18:1), EC 1.3.1.9
   H+ + NADH + trans-3-cis-11-vacceoyl-[acyl-carrier protein] <-> NAD + Octadecenoyl-ACP  (cytosol)
   Genes: QQQ98171_1

53. beta-ketoacyl-ACP synthase (2), EC 2.3.1.180
   H+ + Acetyl-CoA + Malonyl-acyl-carrierprotein- -> CO2 + CoA + Acetoacetyl-ACP  (cytosol)
   Genes: QQR04041_1

54. b-ketoacyl synthetase (Iso-C14:0), EC 2.3.1.179, 2.3.1.41
   12 H+ + 8 NADPH + 4 Malonyl-acyl-carrierprotein- + Iso-C6:0 ACP -> 4 H2O + 4 CO2 + 8 NADP + 4 ACP + Iso-C14:0 ACP  (cytosol)
   Genes: QQQ98174_1

55. b-ketoacyl synthetase (Iso-C15:0), EC 2.3.1.179, 2.3.1.41
   12 H+ + 8 NADPH + 4 Malonyl-acyl-carrierprotein- + Iso-C7:0 ACP -> 4 H2O + 4 CO2 + 8 NADP + 4 ACP + iso-C15:0 ACP  (cytosol)
   Genes: QQQ98174_1

56. b-ketoacyl synthetase (C15:0), EC 2.3.1.179, 2.3.1.41
   15 H+ + 10 NADPH + 5 Malonyl-acyl-carrierprotein- + Fatty Acid (n-C5:0 ACP) -> 5 H2O + 5 CO2 + 10 NADP + 5 ACP + pentadecanoyl-ACP (n-C15:0ACP)  (cytosol)
   Genes: QQQ98174_1

57. b-ketoacyl synthetase (Iso-C16:0), EC 2.3.1.179, 2.3.1.41
   15 H+ + 10 NADPH + 5 Malonyl-acyl-carrierprotein- + Iso-C6:0 ACP -> 5 H2O + 5 CO2 + 10 NADP + 5 ACP + Iso-C16:0 ACP  (cytosol)
   Genes: QQQ98174_1

58. b-ketoacyl synthetase (C17:0), EC 2.3.1.179, 2.3.1.41
   18 H+ + 12 NADPH + 6 Malonyl-acyl-carrierprotein- + Fatty Acid (n-C5:0 ACP) -> 6 H2O + 6 CO2 + 12 NADP + 6 ACP + heptadecanoyl-ACP (n-C17:0ACP)  (cytosol)
   Genes: QQQ98174_1

Genes: QQQ98171_1, QQQ99480_1, QQR01172_1, QQQ98176_1, QQQ98173_1, QQQ98174_1, QQR04041_1, QQR01166_1, QQR01373_1, QQR01167_1, QQR01168_1